avenacin biosynthesis, initial reactions

Organism: Eucalyptus grandis
Source: EgrandisCyc enzyme list, placed on PMN pathways by enzyme name (computationally predicted pathway/genome database)

Identifier: PWY-6115
Pathway class: Triterpenoid Biosynthesis
Linked pathways: cycloartenol -> phytosterol biosynthesis (plants); (3S)-2,3-epoxy-2,3-dihydrosqualene -> epoxysqualene biosynthesis
Evidence in the reference record: computational

Summary (from the reference record of this pathway):
avenacin is a antifungal saponins in which the aglycones are β-amyrin-derived pentacyclic triterpenoids esterified with either N-methylanthranilic acid or benzoic acid, and the sugar unit is a branched trisaccharide. They are found exclusively in Avena oat roots and have been implicated in the resistance of Avena seedlings to the fungal soil pathogen Gaeumannomyces graminis var. tritici, the causal agent of `take-all' disease of wheat and barley. The pentacyclic triterpenoid part of the avenacins, in common with the tetracyclic triterpenoid ring system of the phytosterols and their conjugates, is formed from mevalonic acid by way of isopentenyl diphosphate, farnesyl diphosphate and 2,3-oxidosqualene. The avenacin and phytosterol pathways then diverge with the cyclization of (3S)-2,3-epoxy-2,3-dihydrosqualene to form the β-amyrin needed for avenacin biosynthesis and the cycloartenol needed for phytosterol biosynthesis. The formation of avenacin from β-amyrin requires: (i) extensive oxyfunctionalization of the pentacyclic triterpenoid nucleus of b- amyrin, (ii) esterification of the partly or fully functionalized β-amyrin nucleus with either N-methylanthranilic acid, avenacin A-1 and B-1 or benzoic acid avenacin A-2 and B-2 [PMID 10872206].

Reaction steps:
1. (3S)-2,3-epoxy-2,3-dihydrosqualene => β-amyrin (EC 5.4.99.39; RXN-7570)
   enzyme: beta-amyrin synthase, encoded by Eucgr.A02035, Eucgr.L01637, Eucgr.D02459, Eucgr.D01163, Eucgr.D02460, Eucgr.F04052, Eucgr.F04050, Eucgr.F04042, Eucgr.F04220, Eucgr.F04049, Eucgr.F04041, Eucgr.F04043, Eucgr.F04038, Eucgr.F04039, Eucgr.F04226, Eucgr.F04040, Eucgr.L03326, Eucgr.B00308, Eucgr.B00307, Eucgr.B00318
2. (3S)-2,3-epoxy-2,3-dihydrosqualene => cycloartenol (EC 5.4.99.8; CYCLOARTENOL-SYNTHASE-RXN)
   enzyme: cycloartenol synthase, encoded by Eucgr.G03303, Eucgr.G03323, Eucgr.G03312, Eucgr.G00958, Eucgr.C02167

Genes (25): Eucgr.A02035, Eucgr.L01637, Eucgr.D02459, Eucgr.D01163, Eucgr.D02460, Eucgr.F04052, Eucgr.F04050, Eucgr.F04042, Eucgr.F04220, Eucgr.F04049, Eucgr.F04041, Eucgr.F04043, Eucgr.F04038, Eucgr.F04039, Eucgr.F04226, Eucgr.F04040, Eucgr.L03326, Eucgr.B00308, Eucgr.B00307, Eucgr.B00318, Eucgr.G03303, Eucgr.G03323, Eucgr.G03312, Eucgr.G00958, Eucgr.C02167
